Pathway: Huntington disease - Capricornis sumatraensis (Sumatran serow)
KEGG pathway csum05016
Organism: Capricornis sumatraensis (Sumatran serow) (Eukaryotes > Animals > Mammals > Artiodactyla)
Derived from the reference map by orthology, which does not show that the pathway is active here.
Class: Human Diseases > Neurodegenerative disease

[Interactions and regulation (reference wiring, genes placed by orthology)]
  The complex of RCOR1 + SIN3A + HDAC1/HDAC2 represses expression of BDNF.
  HTT has lost its interaction with the complex of CLTA/CLTB/CLTC + AP2A2 group (AP2A2, AP2A1, AP2B1, AP2M1, AP2S1) + HIP1.
  HTT activates MAPK10/MAPK9/MAPK8.
  MAPK10/MAPK9/MAPK8 inhibits KIF5C group (KIF5C, KIF5A, KIF5B, KLC4, KLC2, KLC1, KLC3) by phosphorylation.
  HTT has lost its interaction with HIP1.
  The complex of HIP1 + IFT57 + CASP8 activates CASP3.
  The complex of CREB1 group (CREB1, CREB3L4, CREB3L2, CREB3, CREB3L3, CREB3L1, CREB5) + HTT + TAF4/TAF4B has lost its interaction with PPARGC1A.
  PPARGC1A has lost its interaction with TFAM, NRF1, SOD1, SOD2 and GPX6 group (GPX6, GPX5, GPX2, GPX7, GPX3, GPX1, GPX8).
  HTT inhibits STX1A.
  STX1A inhibits CACNA1B.
  The complex of HTT + TP53 induces expression of BAX and BBC3.
  L-Glutamate activates GRM5, GRIN1/GRIN2B and GRIA1 group (GRIA1, GRIA2, GRIA3, GRIA4).
  GRM5 activates GNAQ.
  GNAQ activates PLCB2 group (PLCB2, PLCB3, PLCB1, PLCB4).
  PLCB2 group activates D-myo-Inositol 1,4,5-trisphosphate.
  D-myo-Inositol 1,4,5-trisphosphate activates ITPR1.
  DLG4 activates GRIN1/GRIN2B.
  Calcium cation activates TGM2.
  HTT activates ITPR1.
  HTT inhibits SDHA group (SDHA, SDHB, SDHC, SDHD) and CYTB group (CYTB, CYC1, UQCRC1, UQCRC2, UQCRH, UQCRQ, UQCR10).
  HTT indirectly inhibits KCNJ10.
  The complex of ERN1 + TRAF2 activates MAP3K5.
  MAP3K5 activates MAP2K7.
  MAP2K7 activates MAPK10/MAPK9/MAPK8 by phosphorylation.
  HTT activates MAP3K10.
  HTT inhibits the complex of PSMA6 group (PSMA6, PSMA2, PSMA4, PSMA7, PSMA8, PSMA5, PSMA1, PSMA3, PSMB6, PSMB7, PSMB3, PSMB2, PSMB5, PSMB1, PSMB4, 138082582 [PSMA4]) + PSMC2 group (PSMC2, PSMC1, PSMC4, PSMC6, PSMC3, PSMC5, PSMD2, PSMD1, PSMD3, PSMD9, PSMD12, PSMD11, PSMD6, PSMD7, PSMD13, PSMD4, PSMD14, PSMD8, ADRM1, SEM1).
  MAP3K10 activates MAP2K7 by phosphorylation.
  138075950 [CYC] activates CASP9.
  CASP9 activates CASP3.
  APAF1 activates CASP9.
  MTOR inhibits the complex of ULK1/ULK2 + ATG13 + RB1CC1 + ATG101 by phosphorylation.
  HTT inhibits BECN1/BECN2.
  ATG2A/ATG2B binds WIPI2/WIPI1.
  RB1CC1 activates the complex of BECN1/BECN2 + 138078106 [PIK3R4] + PIK3C3 + ATG14 by phosphorylation.
  The complex of BECN1/BECN2 + 138078106 [PIK3R4] + PIK3C3 + ATG14 activates 1-Phosphatidyl-1D-myo-inositol 3-phosphate.
  1-Phosphatidyl-1D-myo-inositol 3-phosphate activates WIPI2/WIPI1.

[Genes]
  SDHA (138094361): succinate dehydrogenase (ubiquinone) flavoprotein subunit [K00234; EC 1.3.5.1]
  SDHB (138075665): succinate dehydrogenase (ubiquinone) iron-sulfur subunit [K00235; EC 1.3.5.1]
  SDHC (138073158): succinate dehydrogenase (ubiquinone) cytochrome b560 subunit [K00236]
  SDHD (138092429): succinate dehydrogenase (ubiquinone) membrane anchor subunit [K00237]
  CYTB (14841697): ubiquinol-cytochrome c reductase cytochrome b subunit [K00412]
  CYC1 (138088603): ubiquinol-cytochrome c reductase cytochrome c1 subunit [K00413]
  UQCRC1 (138087215): ubiquinol-cytochrome c reductase core subunit 1 [K00414]
  UQCRC2 (138076078): ubiquinol-cytochrome c reductase core subunit 2 [K00415]
  UQCRH (138073300): ubiquinol-cytochrome c reductase subunit 6 [K00416]
  UQCRQ (138085475): ubiquinol-cytochrome c reductase subunit 8 [K00418]
  UQCR10 (138093577): ubiquinol-cytochrome c reductase subunit 9 [K00419]
  GPX6 (138069313): glutathione peroxidase [K00432; EC 1.11.1.9]
  GPX5 (138069314): glutathione peroxidase [K00432; EC 1.11.1.9]
  GPX2 (138073461): glutathione peroxidase [K00432; EC 1.11.1.9]
  GPX7 (138073911): glutathione peroxidase [K00432; EC 1.11.1.9]
  GPX3 (138085468): glutathione peroxidase [K00432; EC 1.11.1.9]
  GPX1 (138087234): glutathione peroxidase [K00432; EC 1.11.1.9]
  GPX8 (138094594): glutathione peroxidase [K00432; EC 1.11.1.9]
  PIK3C3 (138097458): phosphatidylinositol 3-kinase [K00914; EC 2.7.1.137]
  APAF1 (138078458): apoptotic protease-activating factor [K02084]
  ATP8 (14841689): F-type H+-transporting ATPase subunit 8 [K02125]
  ATP6 (14841690): F-type H+-transporting ATPase subunit a [K02126]
  ATP5PB (138073671): F-type H+-transporting ATPase subunit b [K02127]
  ATP5MC3 (138075684): F-type H+-transporting ATPase subunit c [K02128]
  ATP5MC2 (138078407): F-type H+-transporting ATPase subunit c [K02128]
  ATP5MC1 (138083750): F-type H+-transporting ATPase subunit c [K02128]
  ATP5PF (138073763): F-type H+-transporting ATPase subunit 6 [K02131]
  ATP5F1A (138097407): F-type H+-transporting ATPase subunit alpha [K02132]
  ATP5F1B (138077805): F-type H+-transporting ATPase subunit beta [K02133; EC 7.1.2.2]
  ATP5F1D (138086045): F-type H+-transporting ATPase subunit delta [K02134]
  ATP5F1C (138091312): F-type H+-transporting ATPase subunit gamma [K02136]
  ATP5PO (138084411): F-type H+-transporting ATPase subunit O [K02137]
  138077062: F-type H+-transporting ATPase subunit d [K02138]
  ATP5PD (138084357): F-type H+-transporting ATPase subunit d [K02138]
  BAX (138096329): apoptosis regulator BAX [K02159]
  CASP3 (138078050): caspase 3 [K02187; EC 3.4.22.56]
  COX1 (14841687): cytochrome c oxidase subunit 1 [K02256; EC 7.1.1.9]
  COX3 (14841691): cytochrome c oxidase subunit 3 [K02262]
  COX4I2 (138091828): cytochrome c oxidase subunit 4 [K02263]
  COX4I1 (138096306): cytochrome c oxidase subunit 4 [K02263]
  COX5A (138095274): cytochrome c oxidase subunit 5a [K02264]
  COX5B (138083739): cytochrome c oxidase subunit 5b [K02265]
  COX6A2 (138077182): cytochrome c oxidase subunit 6a [K02266]
  COX6A1 (138093902): cytochrome c oxidase subunit 6a [K02266]
  COX6B1 (138096557): cytochrome c oxidase subunit 6b [K02267]
  COX6B2 (138097165): cytochrome c oxidase subunit 6b [K02267]
  COX7A2L (138083390): cytochrome c oxidase subunit 7a [K02270]
  COX7A2 (138089779): cytochrome c oxidase subunit 7a [K02270]
  COX7A1 (138097036): cytochrome c oxidase subunit 7a [K02270]
  COX7B (138071195): cytochrome c oxidase subunit 7b [K02271]
  COX7B2 (138082412): cytochrome c oxidase subunit 7b [K02271]
  COX8A (138084656): cytochrome c oxidase subunit 8 [K02273]
  COX8C (138095023): cytochrome c oxidase subunit 8 [K02273]
  PSMA1 (138092607): 20S proteasome subunit alpha 6 [K02725; EC 3.4.25.1]
  PSMA2 (138080024): 20S proteasome subunit alpha 2 [K02726; EC 3.4.25.1]
  PSMA3 (138073031): 20S proteasome subunit alpha 7 [K02727; EC 3.4.25.1]
  138082582: 20S proteasome subunit alpha 3 [K02728; EC 3.4.25.1]
  PSMA4 (138095063): 20S proteasome subunit alpha 3 [K02728; EC 3.4.25.1]
  PSMA5 (138072940): 20S proteasome subunit alpha 5 [K02729; EC 3.4.25.1]
  PSMA6 (138095182): 20S proteasome subunit alpha 1 [K02730; EC 3.4.25.1]
  PSMA7 (138091380): 20S proteasome subunit alpha 4 [K02731; EC 3.4.25.1]
  PSMA8 (138097637): 20S proteasome subunit alpha 4 [K02731; EC 3.4.25.1]
  PSMB1 (138089701): 20S proteasome subunit beta 6 [K02732; EC 3.4.25.1]
  PSMB2 (138073745): 20S proteasome subunit beta 4 [K02734; EC 3.4.25.1]
  PSMB3 (138084166): 20S proteasome subunit beta 3 [K02735; EC 3.4.25.1]
  PSMB4 (138073627): 20S proteasome subunit beta 7 [K02736; EC 3.4.25.1]
  PSMB5 (138073167): 20S proteasome subunit beta 5 [K02737; EC 3.4.25.1]
  PSMB6 (138083990): 20S proteasome subunit beta 1 [K02738; EC 3.4.25.1]
  PSMB7 (138079258): 20S proteasome subunit beta 2 [K02739; EC 3.4.25.1]
  POLR2A (138084770): DNA-directed RNA polymerase II subunit RPB1 [K03006; EC 2.7.7.6]
  POLR2J (138075489): DNA-directed RNA polymerase II subunit RPB11 [K03008]
  POLR2K (138088634): DNA-directed RNA polymerases I, II, and III subunit RPABC4 [K03009]
  POLR2B (138082081): DNA-directed RNA polymerase II subunit RPB2 [K03010; EC 2.7.7.6]
  POLR2C (138097068): DNA-directed RNA polymerase II subunit RPB3 [K03011]
  POLR2D (138075966): DNA-directed RNA polymerase II subunit RPB4 [K03012]
  POLR2E (138085591): DNA-directed RNA polymerases I, II, and III subunit RPABC1 [K03013]
  POLR2F (138078879): DNA-directed RNA polymerases I, II, and III subunit RPABC2 [K03014]
  POLR2G (138083977): DNA-directed RNA polymerase II subunit RPB7 [K03015]
  POLR2H (138073720): DNA-directed RNA polymerases I, II, and III subunit RPABC3 [K03016]
  POLR2I (138096604): DNA-directed RNA polymerase II subunit RPB9 [K03017]
  PSMD2 (138093154): 26S proteasome regulatory subunit N1 [K03028]
  PSMD4 (138073602): 26S proteasome regulatory subunit N10 [K03029]
  PSMD14 (138075920): 26S proteasome regulatory subunit N11 [K03030]
  PSMD8 (138096309): 26S proteasome regulatory subunit N12 [K03031]
  PSMD1 (138075274): 26S proteasome regulatory subunit N2 [K03032]
  PSMD3 (138082809): 26S proteasome regulatory subunit N3 [K03033]
  PSMD12 (138082914): 26S proteasome regulatory subunit N5 [K03035]
  PSMD11 (138083028): 26S proteasome regulatory subunit N6 [K03036]
  PSMD6 (138087076): 26S proteasome regulatory subunit N7 [K03037]
  PSMD7 (138096082): 26S proteasome regulatory subunit N8 [K03038]
  PSMD13 (138083305): 26S proteasome regulatory subunit N9 [K03039]
  PSMC2 (138079839): 26S proteasome regulatory subunit T1 [K03061]
  PSMC1 (138074535): 26S proteasome regulatory subunit T2 [K03062]
  PSMC4 (138096007): 26S proteasome regulatory subunit T3 [K03063]
  PSMC6 (138072574): 26S proteasome regulatory subunit T4 [K03064]
  PSMC3 (138092387): 26S proteasome regulatory subunit T5 [K03065]
  PSMC5 (138083054): 26S proteasome regulatory subunit T6 [K03066]
  TBPL1 (138089654): transcription initiation factor TFIID TATA-box-binding protein [K03120]
  TBP (138089658): transcription initiation factor TFIID TATA-box-binding protein [K03120]
  TBPL2 (138096197): transcription initiation factor TFIID TATA-box-binding protein [K03120]
  TAF4 (138091520): transcription initiation factor TFIID subunit 4 [K03129]
  TAF4B (138097675): transcription initiation factor TFIID subunit 4 [K03129]
  TRAF2 (138092798): TNF receptor-associated factor 2 [K03173; EC 2.3.2.27]
  ND1 (14841698): NADH-ubiquinone oxidoreductase chain 1 [K03878; EC 7.1.1.2]
  ND3 (14841692): NADH-ubiquinone oxidoreductase chain 3 [K03880; EC 7.1.1.2]
  ND4 (14841694): NADH-ubiquinone oxidoreductase chain 4 [K03881; EC 7.1.1.2]
  ND4L (14841693): NADH-ubiquinone oxidoreductase chain 4L [K03882; EC 7.1.1.2]
  ND5 (14841695): NADH-ubiquinone oxidoreductase chain 5 [K03883; EC 7.1.1.2]
  ND6 (14841696): NADH-ubiquinone oxidoreductase chain 6 [K03884; EC 7.1.1.2]
  NDUFS1 (138075280): NADH dehydrogenase (ubiquinone) Fe-S protein 1 [K03934; EC 7.1.1.2]
  NDUFS2 (138072858): NADH dehydrogenase (ubiquinone) Fe-S protein 2 [K03935; EC 7.1.1.2]
  NDUFS3 (138092911): NADH dehydrogenase (ubiquinone) Fe-S protein 3 [K03936; EC 7.1.1.2]
  NDUFS4 (138094633): NADH dehydrogenase (ubiquinone) Fe-S protein 4 [K03937]
  NDUFS5 (138074316): NADH dehydrogenase (ubiquinone) Fe-S protein 5 [K03938]
  NDUFS6 (138094577): NADH dehydrogenase (ubiquinone) Fe-S protein 6 [K03939]
  NDUFS7 (138085963): NADH dehydrogenase (ubiquinone) Fe-S protein 7 [K03940; EC 7.1.1.2]
  NDUFS8 (138083824): NADH dehydrogenase (ubiquinone) Fe-S protein 8 [K03941; EC 7.1.1.2]
  NDUFV1 (138083267): NADH dehydrogenase (ubiquinone) flavoprotein 1 [K03942; EC 7.1.1.2]
  NDUFV2 (138097449): NADH dehydrogenase (ubiquinone) flavoprotein 2 [K03943; EC 7.1.1.2]
  NDUFV3 (138081748): NADH dehydrogenase (ubiquinone) flavoprotein 3 [K03944]
  NDUFA2 (138085442): NADH dehydrogenase (ubiquinone) 1 alpha subcomplex subunit 2 [K03946]
  NDUFA3 (138096249): NADH dehydrogenase (ubiquinone) 1 alpha subcomplex subunit 3 [K03947]
  COXFA4L2 (138077726): NADH dehydrogenase (ubiquinone) 1 alpha subcomplex subunit 4 [K03948]
  COXFA4 (138080308): NADH dehydrogenase (ubiquinone) 1 alpha subcomplex subunit 4 [K03948]
  NDUFA5 (138080143): NADH dehydrogenase (ubiquinone) 1 alpha subcomplex subunit 5 [K03949]
  NDUFA6 (138079190): NADH dehydrogenase (ubiquinone) 1 alpha subcomplex subunit 6 [K03950]
  NDUFA7 (138086474): NADH dehydrogenase (ubiquinone) 1 alpha subcomplex subunit 7 [K03951]
  NDUFA8 (138087021): NADH dehydrogenase (ubiquinone) 1 alpha subcomplex subunit 8 [K03952]
  NDUFA9 (138078472): NADH dehydrogenase (ubiquinone) 1 alpha subcomplex subunit 9 [K03953]
  NDUFA10 (138073301): NADH dehydrogenase (ubiquinone) 1 alpha subcomplex subunit 10 [K03954]
  NDUFAB1 (138076852): NADH dehydrogenase (ubiquinone) 1 alpha/beta subcomplex 1, acyl-carrier protein [K03955]
  NDUFA11 (138086495): NADH dehydrogenase (ubiquinone) 1 alpha subcomplex subunit 11 [K03956]
  NDUFB2 (138080268): NADH dehydrogenase (ubiquinone) 1 beta subcomplex subunit 2 [K03958]
  NDUFB3 (138077006): NADH dehydrogenase (ubiquinone) 1 beta subcomplex subunit 3 [K03959]
  138082385: NADH dehydrogenase (ubiquinone) 1 beta subcomplex subunit 3 [K03959]
  NDUFB4 (138089074): NADH dehydrogenase (ubiquinone) 1 beta subcomplex subunit 4 [K03960]
  NDUFB5 (138082401): NADH dehydrogenase (ubiquinone) 1 beta subcomplex subunit 5 [K03961]
  NDUFB6 (138080871): NADH dehydrogenase (ubiquinone) 1 beta subcomplex subunit 6 [K03962]
  NDUFB7 (138086527): NADH dehydrogenase (ubiquinone) 1 beta subcomplex subunit 7 [K03963]
  NDUFB8 (138070347): NADH dehydrogenase (ubiquinone) 1 beta subcomplex subunit 8 [K03964]
  NDUFB9 (138088563): NADH dehydrogenase (ubiquinone) 1 beta subcomplex subunit 9 [K03965]
  NDUFB10 (138076905): NADH dehydrogenase (ubiquinone) 1 beta subcomplex subunit 10 [K03966]
  NDUFC1 (138093732): NADH dehydrogenase (ubiquinone) 1 subunit C1 [K03967]
  NDUFC2 (138084162): NADH dehydrogenase (ubiquinone) 1 subunit C2 [K03968]
  BDNF (138092878): brain-derived neurotrophic factor [K04355]
  CASP8 (138075376): caspase 8 [K04398; EC 3.4.22.61]
  CASP9 (138090208): caspase 9 [K04399; EC 3.4.22.62]
  MAP3K10 (138096066): mitogen-activated protein kinase kinase kinase 10 [K04418; EC 2.7.11.25]
  MAP3K5 (138089668): mitogen-activated protein kinase kinase kinase 5 [K04426; EC 2.7.11.25]
  MAP2K7 (138085139): mitogen-activated protein kinase kinase 7 [K04431; EC 2.7.12.2]
  MAPK10 (138081771): mitogen-activated protein kinase 8/9/10 (c-Jun N-terminal kinase) [K04440; EC 2.7.11.24]
  MAPK9 (138085763): mitogen-activated protein kinase 8/9/10 (c-Jun N-terminal kinase) [K04440; EC 2.7.11.24]
  MAPK8 (138087827): mitogen-activated protein kinase 8/9/10 (c-Jun N-terminal kinase) [K04440; EC 2.7.11.24]
  TP53 (138083162): tumor protein p53 [K04451]
  CREBBP (138076099): E1A/CREB-binding protein [K04498; EC 2.3.1.48]
  EP300 (138077895): E1A/CREB-binding protein [K04498; EC 2.3.1.48]
  HTT (138081705): huntingtin [K04533]
  HIP1 (138076595): huntingtin interacting protein 1 [K04559]
  STX1A (138076514): syntaxin 1A [K04560]
  SOD2 (138089507): superoxide dismutase, Fe-Mn family [K04564; EC 1.15.1.1]
  SOD1 (138080473): superoxide dismutase, Cu-Zn family [K04565; EC 1.15.1.1]
  GRM5 (138084021): metabotropic glutamate receptor 5 [K04604]
  GNAQ (138080830): guanine nucleotide-binding protein G(q) subunit alpha [K04634]
  IFT57 (138087297): intraflagellar transport protein 57 [K04638]
  CLTA (138080936): clathrin light chain A [K04644]
  CLTB (138085466): clathrin light chain B [K04645]
  CLTC (138084224): clathrin heavy chain [K04646]
  HAP1 (138083654): huntingtin-associated protein 1 [K04647]
  DCTN1 (138080809): dynactin 1 [K04648]
  SP1 (138078356): transcription factor Sp1 [K04684]
  CACNA1B (138085189): voltage-dependent calcium channel N type alpha-1B [K04849]
  ITPR1 (138086972): inositol 1,4,5-triphosphate receptor type 1 [K04958]
  KCNJ10 (138074541): potassium inwardly-rectifying channel subfamily J member 10 [K05003]
  GRIA1 (138086387): glutamate receptor 1 [K05197]
  GRIA2 (138093863): glutamate receptor 2 [K05198]
  GRIA3 (138071212): glutamate receptor 3 [K05199]
  GRIA4 (138092842): glutamate receptor 4 [K05200]
  GRIN1 (138093089): glutamate receptor ionotropic, NMDA 1 [K05208]
  GRIN2B (138078243): glutamate receptor ionotropic, NMDA 2B [K05210]
  SLC1A2 (138092401): solute carrier family 1 (glial high affinity glutamate transporter), member 2 [K05613]
  SLC1A3 (138094410): solute carrier family 1 (glial high affinity glutamate transporter), member 3 [K05614]
  TGM2 (138091313): transglutaminase 2 [K05625; EC 2.3.2.13]
  PLCB2 (138074402): phosphatidylinositol phospholipase C, beta [K05858; EC 3.1.4.11]
  PLCB3 (138082666): phosphatidylinositol phospholipase C, beta [K05858; EC 3.1.4.11]
  PLCB1 (138091567): phosphatidylinositol phospholipase C, beta [K05858; EC 3.1.4.11]
  PLCB4 (138091774): phosphatidylinositol phospholipase C, beta [K05858; EC 3.1.4.11]
  VDAC1 (138086414): voltage-dependent anion channel protein 1 [K05862]
  SLC25A6 (138070890): solute carrier family 25 (mitochondrial adenine nucleotide translocator), member 4/5/6/31 [K05863]
  SLC25A5 (138071042): solute carrier family 25 (mitochondrial adenine nucleotide translocator), member 4/5/6/31 [K05863]
  SLC25A4 (138077873): solute carrier family 25 (mitochondrial adenine nucleotide translocator), member 4/5/6/31 [K05863]
  SLC25A31 (138093933): solute carrier family 25 (mitochondrial adenine nucleotide translocator), member 4/5/6/31 [K05863]
  CREB1 (138076473): cyclic AMP-responsive element-binding protein 1 [K05870]
  HDAC1 (138075432): histone deacetylase 1/2 [K06067; EC 3.5.1.98]
  HDAC2 (138089533): histone deacetylase 1/2 [K06067; EC 3.5.1.98]
  ADRM1 (138091318): 26S proteasome regulatory subunit N13 [K06691]
  PSMD9 (138093853): 26S proteasome regulatory subunit N4 [K06693]
  PPARGC1A (138082369): alpha peroxisome proliferator-activated receptor gamma coactivator 1-alpha [K07202]
  MTOR (138090571): serine/threonine-protein kinase mTOR [K07203; EC 2.7.11.1]
  138077915: tubulin alpha-1C chain-like [K07374]
  TUBB (138069463): tubulin beta [K07375]
  TUBB2A (138069574): tubulin beta [K07375]
  138069668: tubulin beta [K07375]
  TUBB4B (138085900): tubulin beta [K07375]
  TUBB4A (138085930): tubulin beta [K07375]
  TUBB1 (138091411): tubulin beta [K07375]
  138096188: tubulin beta [K07375]
  TUBB6 (138097428): tubulin beta [K07375]
  ULK2 (138084516): serine/threonine-protein kinase ULK2 [K08269; EC 2.7.11.1]
  ATG13 (138093202): autophagy-related protein 13 [K08331]
  138078106: LOW QUALITY PROTEIN: phosphoinositide 3-kinase regulatory subunit 4-like [K08333; EC 2.7.11.1]
  BECN1 (138082956): beclin [K08334]
  BECN2 (138090221): beclin [K08334]
  PPARG (138086941): peroxisome proliferator-activated receptor gamma [K08530]
  138075950: cytochrome c 2 [K08738]
  UCP1 (138093788): solute carrier family 25 (mitochondrial uncoupling protein), member 7 [K08769]
  ERN1 (138083670): serine/threonine-protein kinase/endoribonuclease IRE1 [K08852; EC 2.7.11.1, 3.1.26.-]
  CREB5 (138079945): cyclic AMP-responsive element-binding protein 5 [K09047]
  CREB3L4 (138074071): cyclic AMP-responsive element-binding protein 3 [K09048]
  CREB3L2 (138080153): cyclic AMP-responsive element-binding protein 3 [K09048]
  CREB3 (138081377): cyclic AMP-responsive element-binding protein 3 [K09048]
  CREB3L3 (138085766): cyclic AMP-responsive element-binding protein 3 [K09048]
  CREB3L1 (138092475): cyclic AMP-responsive element-binding protein 3 [K09048]
  PPIF (138087064): (RefSeq) peptidyl-prolyl cis-trans isomerase F, mitochondrial [K09565; EC 5.2.1.8]
  BBC3 (138096458): Bcl-2-binding component 3 [K10132]
  KIF5C (138075856): kinesin family member 5 (plus-end-directed kinesin ATPase) [K10396; EC 5.6.1.3]
  KIF5A (138077815): kinesin family member 5 (plus-end-directed kinesin ATPase) [K10396; EC 5.6.1.3]
  KIF5B (138091649): kinesin family member 5 (plus-end-directed kinesin ATPase) [K10396; EC 5.6.1.3]
  KLC4 (138069375): kinesin light chain [K10407]
  KLC2 (138083399): kinesin light chain [K10407]
  KLC1 (138094842): kinesin light chain [K10407]
  KLC3 (138096325): kinesin light chain [K10407]
  DNAH8 (138069762): dynein axonemal heavy chain [K10408]
  DNAH7 (138075475): dynein axonemal heavy chain [K10408]
  DNAH3 (138075868): dynein axonemal heavy chain [K10408]
  DNAH11 (138080144): dynein axonemal heavy chain [K10408]
  DNAH6 (138082598): dynein axonemal heavy chain [K10408]
  DNAH9 (138083043): dynein axonemal heavy chain [K10408]
  DNAH17 (138083790): dynein axonemal heavy chain [K10408]
  DNAH2 (138083962): dynein axonemal heavy chain [K10408]
  DNAH12 (138086989): dynein axonemal heavy chain [K10408]
  DNAH1 (138087035): dynein axonemal heavy chain [K10408]
  138090212: dynein axonemal heavy chain [K10408]
  138090542: dynein axonemal heavy chain [K10408]
  DNAH10 (138094153): dynein axonemal heavy chain [K10408]
  DNAH5 (138094466): dynein axonemal heavy chain [K10408]
  DNAI1 (138080772): dynein axonemal intermediate chain 1 [K10409]
  DNAL1 (138074275): dynein axonemal light chain 1 [K10411]
  DNAL4 (138079072): dynein axonemal light chain 4 [K10412]
  DCTN2 (138079290): dynactin 2 [K10424]
  DCTN3 (138081184): dynactin 3 [K10425]
  DCTN4 (138085271): dynactin 4 [K10426]
  DCTN5 (138075811): dynactin 5 [K10427]
  DCTN6 (138078397): dynactin 6 [K10428]
  SEM1 (138080232): 26 proteasome complex subunit DSS1 [K10881]
  DNAI2 (138083704): dynein axonemal intermediate chain 2 [K11143]
  NDUFB11 (138071235): NADH dehydrogenase (ubiquinone) 1 beta subcomplex subunit 11 [K11351]
  NDUFA12 (138079161): NADH dehydrogenase (ubiquinone) 1 alpha subcomplex subunit 12 [K11352]
  NDUFA13 (138086491): NADH dehydrogenase (ubiquinone) 1 alpha subcomplex subunit 13 [K11353]
  SIN3A (138094854): paired amphipathic helix protein Sin3a [K11644]
  AP2A2 (138084358): AP-2 complex subunit alpha [K11824]
  AP2A1 (138096527): AP-2 complex subunit alpha [K11824]
  AP2B1 (138083772): AP-2 complex subunit beta-1 [K11825]
  AP2M1 (138090285): AP-2 complex subunit mu-1 [K11826]
  AP2S1 (138096224): AP-2 complex subunit sigma-1 [K11827]
  DLG4 (138082847): discs large protein 4 [K11828]
  RCOR1 (138095281): REST corepressor 1 [K11829]
  TFAM (138087132): transcription factor A, mitochondrial [K11830]
  NRF1 (138079992): nuclear respiratory factor 1 [K11831]
  VDAC2 (138087565): voltage-dependent anion channel protein 2 [K15040]
  VDAC3 (138077750): voltage-dependent anion channel protein 3 [K15041]
  ACTR1A (138070121): centractin [K16575]
  ACTR1B (138093623): centractin [K16575]
  ACTR10 (138072930): actin-related protein 10 [K16576]
  RB1CC1 (138088801): RB1-inducible coiled-coil protein 1 [K17589]
  ATG14 (138074151): beclin 1-associated autophagy-related key regulator [K17889]
  ATG2A (138082730): autophagy-related protein 2 [K17906]
  ATG2B (138094880): autophagy-related protein 2 [K17906]
  WIPI2 (138075592): autophagy-related protein 18 [K17908]
  WIPI1 (138084595): autophagy-related protein 18 [K17908]
  ATG101 (138078415): autophagy-related protein 101 [K19730]
  ULK1 (138094111): serine/threonine-protein kinase ULK1 [K21357; EC 2.7.11.1]
